AMP biosynthesis via salvage pathway in Neisseria flavescens NRL30031/H210

Class: Purine metabolism. Proteins placed by automatic annotation (unreviewed entries).

Sub-pathway: AMP from ADP
Step 1 of 1: adenylate kinase (EC 2.7.4.3). Genes: adk (NEIFLAOT_00497, C0EKQ0)
  AMP + ATP = 2 ADP [RHEA:12973]

Sub-pathway: AMP from adenine
Step 1 of 1: adenine phosphoribosyltransferase (EC 2.4.2.7). Genes: apt (NEIFLAOT_02377, C0EQX9)
  AMP + diphosphate = 5-phospho-alpha-D-ribose 1-diphosphate + adenine [RHEA:16609]
